KDO(2)-lipid A biosynthesis in Methylophilus rhizosphaerae

Class: Glycolipid biosynthesis. Proteins placed by automatic annotation (unreviewed entries).

Other members. Genes: acpP (SAMN05192566_0863, A0A1G9AZ34)
